Pyridoxine 5'-phosphate biosynthesis in Devosia epidermidihirudinis

Class: Cofactor biosynthesis. Proteins placed by automatic annotation (unreviewed entries).

Sub-pathway: pyridoxine 5'-phosphate from D-erythrose 4-phosphate
Step 4 of 5: 4-hydroxythreonine-4-phosphate dehydrogenase (EC 1.1.1.262). Genes: pdxA (WH87_05930, A0A0F5QFH0)
  4-(phosphooxy)-L-threonine + NAD(+) = 3-amino-2-oxopropyl phosphate + CO2 + NADH [RHEA:32275]
Step 5 of 5: pyridoxine 5'-phosphate synthase (EC 2.6.99.2). Genes: pdxJ (WH87_16075, A0A0F5Q431)
  3-amino-2-oxopropyl phosphate + 1-deoxy-D-xylulose 5-phosphate = pyridoxine 5'-phosphate + phosphate + 2 H2O + H(+) [RHEA:15265]
